Tetrahydrofolylpolyglutamate biosynthesis in Dactylellina haptotyla CBS 200.50

Class: Cofactor biosynthesis. Proteins placed by automatic annotation (unreviewed entries).

Member: tetrahydrofolate synthase (EC 6.3.2.17). Genes: H072_3852 (S8AGA1)
  (6S)-5,6,7,8-tetrahydrofolyl-(gamma-L-Glu)(n) + L-glutamate + ATP = (6S)-5,6,7,8-tetrahydrofolyl-(gamma-L-Glu)(n+1) + ADP + phosphate + H(+) [RHEA:10580]
Member: dihydrofolate synthase (EC 6.3.2.12). Genes: H072_5225 (S8AD69)
  7,8-dihydropteroate + L-glutamate + ATP = 7,8-dihydrofolate + ADP + phosphate + H(+) [RHEA:23584]
Other members. Genes: H072_8960 (S8A8E4)
